Viral life cycle - HIV-1 - Tsukamurella pulmonis
KEGG pathway tpul03250
Organism: Tsukamurella pulmonis (Prokaryotes > Bacteria > Actinomycetota > Tsukamurella)
The steps and any description are KEGG's general ones. This genome's genes are matched to them by orthology.
Class: Genetic Information Processing > Information processing in viruses

Genes
* ppiA (TPB0596_00270): peptidyl-prolyl cis-trans isomerase [K03767; EC 5.2.1.8]
